Tetrahydrofolate biosynthesis in Natrinema altunense JCM 12890

Class: Cofactor biosynthesis. Proteins placed by automatic annotation (unreviewed entries).

Sub-pathway: 2-amino-4-hydroxy-6-hydroxymethyl-7,8-dihydropteridine diphosphate from 7,8-dihydroneopterin triphosphate
Step 3 of 4: dihydroneopterin aldolase (EC 4.1.2.25). Genes: mptD (C485_01005, M0A2J2)
  7,8-dihydroneopterin = 6-hydroxymethyl-7,8-dihydropterin + glycolaldehyde [RHEA:10540]
Step 4 of 4: 2-amino-4-hydroxy-6-hydroxymethyldihydropteridine diphosphokinase (EC 2.7.6.3). Genes: mptE (C485_06445, L9ZR71)
  6-hydroxymethyl-7,8-dihydropterin + ATP = (7,8-dihydropterin-6-yl)methyl diphosphate + AMP + H(+) [RHEA:11412]
